# Coenzyme metabolism > tetrapyrrol biosynthesis > 5-aminolevulinic acid formation > glutamate-1-semialdehyde-2,1-aminomutase

Organism: Vanilla planifolia
Source: MapMan bin assignment (PLAZA 5.0)

Genes assigned to this bin (1):
- HPP92_000338

Identifier: 7.12.1.4
Parent bin: Coenzyme metabolism > tetrapyrrol biosynthesis > 5-aminolevulinic acid formation
